AGORA2 Megasphaera paucivorans DSM 16981: Cell wall biosynthesis
Organism: Megasphaera paucivorans DSM 16981
29 reactions and 18 genes.
Reactions are grouped by the subsystem they have in other AGORA2 strains.

- Acetyl-CoA + D-Glucosamine 1-phosphate → N-Acetyl-D-glucosamine 1-phosphate + CoA + H+ in the cytoplasm. glucosamine-1-phosphate N-acetyltransferase (EC 2.3.1.157), encoded by BLR11_RS02020 and BLR11_RS02020.
- Glycerol 3-phosphate + fa6coa,Iso-C16:0 CoA Isohexadecanoyl-CoA ⇌ 1-hexadecanoyl-sn-glycerol 3-phosphate + CoA in the cytoplasm. Hexadecanoyl(palmitoyl)-glycerol-3-phosphate O-acyltransferase, encoded by BLR11_RS04780 and BLR11_RS04565.
- D-Glucosamine 1-phosphate ⇌ D-Glucosamine 6-phosphate in the cytoplasm. phosphoglucosamine mutase (EC 5.4.2.10), encoded by BLR11_RS03170.
- Glycerol 3-phosphate + Stearoyl-CoA (n-C18:0CoA) → 1-octadecanoyl-sn-glycerol 3-phosphate + CoA in the cytoplasm. Stearoyl-glycerol-3-phosphate O-acyltransferase, encoded by BLR11_RS04565 and BLR11_RS04780.
- Glycerol 3-phosphate + Tetradecanoyl-CoA (n-C14:0CoA) ⇌ 1-tetradecanoyl-sn-glycerol 3-phosphate + CoA in the cytoplasm. Tetradecanoyl-CoA(myristoyl)-glycerol-3-phosphate O-acyltransferase, encoded by BLR11_RS04565 and BLR11_RS04780.
- dTDP-4-dehydro-6-deoxy-alpha-D-glucose(2-) → dTDP-4-dehydro-6-deoxy-L-mannose(2-) in the cytoplasm. DTDP-4-Dehydrorhamnose 3, 5-Epimerase (EC 5.1.3.13), encoded by BLR11_RS00015.
- Myristoyllipoteichoic acid (n=24), linked, unsubstituted + 24 UDP-N-acetyl-alpha-D-glucosamine(2-) ⇌ 24 H+ + Myristoyllipoteichoic acid (n=24), linked, N-acetyl-D-glucosamine + 24 UDP in the cytoplasm. myristoyl-lipoteichoic acid synthesis (n=24), linked, N-acetylglucosamine substituted (EC 2.7.8.-), encoded by BLR11_RS04965.
- Palmitoyllipoteichoic acid (n=24), linked, unsubstituted + 24 UDP-N-acetyl-alpha-D-glucosamine(2-) ⇌ 24 H+ + Palmitoyllipoteichoic acid (n=24), linked, N-acetyl-D-glucosamine + 24 UDP in the cytoplasm. palmitoyl-lipoteichoic acid synthesis (n=24), linked, N-acetylglucosamine substituted (EC 2.7.8.-), encoded by BLR11_RS04965.
- Stearoyllipoteichoic acid (n=24), linked, unsubstituted + 24 UDP-N-acetyl-alpha-D-glucosamine(2-) ⇌ 24 H+ + Stearoyllipoteichoic acid (n=24), linked, N-acetyl-D-glucosamine + 24 UDP in the cytoplasm. stearoyl-lipoteichoic acid synthesis (n=24), linked, N-acetylglucosamine substituted (EC 2.7.8.-), encoded by BLR11_RS04965.
- Anteisopentadecanoyllipoteichoic acid (n=24), linked, unsubstituted + 24 UDP-N-acetyl-alpha-D-glucosamine(2-) ⇌ Anteisopentadecanoyllipoteichoic acid (n=24), linked, N-acetyl-D-glucosamine + 24 H+ + 24 UDP in the cytoplasm. anteisopentadecanoyl-lipoteichoic acid synthesis (n=24), linked, N-acetylglucosamine substituted (EC 2.7.8.-), encoded by BLR11_RS04965.
- Anteisoheptadecanoyllipoteichoic acid (n=24), linked, unsubstituted + 24 UDP-N-acetyl-alpha-D-glucosamine(2-) ⇌ Anteisoheptadecanoyllipoteichoic acid (n=24), linked, N-acetyl-D-glucosamine + 24 H+ + 24 UDP in the cytoplasm. anteisoheptadecanoyl-lipoteichoic acid synthesis (n=24), linked, N-acetylglucosamine substituted (EC 2.7.8.-), encoded by BLR11_RS04965.
- Isotetradecanoyllipoteichoic acid (n=24), linked, unsubstituted + 24 UDP-N-acetyl-alpha-D-glucosamine(2-) ⇌ 24 H+ + Isotetradecanoyllipoteichoic acid (n=24), linked, N-acetyl-D-glucosamine + 24 UDP in the cytoplasm. isotetradecanoyl-lipoteichoic acid synthesis (n=24), linked, N-acetylglucosamine substituted (EC 2.7.8.-), encoded by BLR11_RS04965.
- Isopentadecanoyllipoteichoic acid (n=24), linked, unsubstituted + 24 UDP-N-acetyl-alpha-D-glucosamine(2-) ⇌ 24 H+ + Isopentadecanoyllipoteichoic acid (n=24), linked, N-acetyl-D-glucosamine + 24 UDP in the cytoplasm. isopentadecanoyl-lipoteichoic acid synthesis (n=24), linked, N-acetylglucosamine substituted (EC 2.7.8.-), encoded by BLR11_RS04965.
- Isohexadecanoyllipoteichoic acid (n=24), linked, unsubstituted + 24 UDP-N-acetyl-alpha-D-glucosamine(2-) ⇌ 24 H+ + Isohexadecanoyllipoteichoic acid (n=24), linked, N-acetyl-D-glucosamine + 24 UDP in the cytoplasm. isohexadecanoyl-lipoteichoic acid synthesis (n=24), linked, N-acetylglucosamine substituted (EC 2.7.8.-), encoded by BLR11_RS04965.
- Isoheptadecanoyllipoteichoic acid (n=24), linked, unsubstituted + 24 UDP-N-acetyl-alpha-D-glucosamine(2-) ⇌ 24 H+ + Isoheptadecanoyllipoteichoic acid (n=24), linked, N-acetyl-D-glucosamine + 24 UDP in the cytoplasm. isoheptadecanoyl-lipoteichoic acid synthesis (n=24), linked, N-acetylglucosamine substituted (EC 2.7.8.-), encoded by BLR11_RS04965.
- 45 UDP-N-acetyl-D-galactosamine(2-) + 45 UDP-D-glucuronate ⇌ 45 H+ + teichuronic acid (GlcA + GalNac, 45 repeating unit) + 45 UDP + 45 UMP in the cytoplasm. teichuronic acid n=45 unlinked GalNAc-GlcA repeated, encoded by unknown genes and BLR11_RS00070 and unknown gene.
- H+ + NADPH + UDP-N-acetyl-3-O-(1-carboxyvinyl)-D-glucosamine → NADP+ + UDP-N-acetylmuramate in the cytoplasm. UDP-N-acetylenolpyruvoylglucosamine reductase (EC 1.1.1.158), encoded by BLR11_RS02330.
- L-alanine + ATP + UDP-N-acetylmuramate → ADP + H+ + phosphate + UDP-N-acetylmuramoyl-L-alanine in the cytoplasm. UDP-N-acetylmuramoyl-L-alanine synthetase (EC 6.3.2.8), encoded by BLR11_RS09470.
- ATP + D-Glutamate + UDP-N-acetylmuramoyl-L-alanine → ADP + H+ + phosphate + UDP-N-acetylmuramoyl-L-alanyl-D-glutamate in the cytoplasm. UDP-N-acetylmuramoyl-L-alanyl-D-glutamate synthetase (EC 6.3.2.9), encoded by BLR11_RS09460.
- meso-2,6-Diaminoheptanedioate + ATP + UDP-N-acetylmuramoyl-L-alanyl-D-glutamate → ADP + H+ + phosphate + UDP-N-acetylmuramoyl-L-alanyl-D-gamma-glutamyl-meso-2,6-diaminopimelate in the cytoplasm. UDP-N-acetylmuramoyl-L-alanyl-D-glutamyl-meso-2,6-diaminopimelate synthetase (EC 6.3.2.13), encoded by BLR11_RS09445.
- D-Alanyl-D-alanine + ATP + UDP-N-acetylmuramoyl-L-alanyl-D-gamma-glutamyl-meso-2,6-diaminopimelate → ADP + H+ + phosphate + UDP-N-acetylmuramoyl-L-alanyl-D-glutamyl-meso-2,6-diaminopimeloyl-D-alanyl-D-alanine in the cytoplasm. UDP-N-acetylmuramoyl-L-alanyl-D-glutamyl-meso-2,6-diaminopimeloyl-D-alanyl-D-alanine synthetase (EC 6.3.2.15), no gene assigned.
- Undecaprenyl phosphate + UDP-N-acetylmuramoyl-L-alanyl-D-glutamyl-meso-2,6-diaminopimeloyl-D-alanyl-D-alanine → Undecaprenyl-diphospho-N-acetylmuramoyl-L-alanyl-D-glutamyl-meso-2,6-diaminopimeloyl-D-alanyl-D-alanine + UMP in the cytoplasm. phospho-N-acetylmuramoyl-pentapeptide-transferase (meso-2,6-diaminopimelate) (EC 2.7.8.13), encoded by BLR11_RS09455.
- UDP-N-acetyl-alpha-D-glucosamine(2-) + Undecaprenyl-diphospho-N-acetylmuramoyl-L-alanyl-D-glutamyl-meso-2,6-diaminopimeloyl-D-alanyl-D-alanine → H+ + Undecaprenyl-diphospho-N-acetylmuramoyl-(N-acetylglucosamine)-L-ala-D-glu-meso-2,6-diaminopimeloyl-D-ala-D-ala + UDP in the cytoplasm. UDP-N-acetylglucosamine-N-acetylmuramyl-(pentapeptide)pyrophosphoryl-undecaprenol N-acetylglucosamine transferase (EC 2.4.1.227), encoded by BLR11_RS09465.
- Peptidoglycan polymer (n-1 subunits) + H+ + Undecaprenyl-diphospho-N-acetylmuramoyl-(N-acetylglucosamine)-L-ala-D-glu-meso-2,6-diaminopimeloyl-D-ala-D-ala → Peptidoglycan polymer (n subunits) + CO2 + Undecaprenyl diphosphate in the cytoplasm. Peptidoglycan subunit synthesis, encoded by BLR11_RS10575 or BLR11_RS04655.
- H2O + Undecaprenyl diphosphate → H+ + phosphate + Undecaprenyl phosphate in the cytoplasm. undecaprenyl-diphosphatase (EC 3.6.1.27), encoded by BLR11_RS07185 or BLR11_RS13600.
- UDP-N-acetyl-alpha-D-glucosamine(2-) + Undecaprenyl phosphate → UMP + Undecaprenyl diphospho N-acetyl-glucosamine in the cytoplasm. UDP-N-acetylglucosamine:undecaprenylphosphate N-acetylglucosamine -1-phosphate transferase (EC 2.7.8.33), encoded by BLR11_RS04965.
- UDP-N-acetylmuramoyl-L-alanyl-gamma-D-glutamyl-L-lysyl-D-alanyl-D-alanine + Undecaprenyl phosphate → Undecaprenyl-diphospho-N-acetylmuramoyl-L-alanyl-gamma-D-glutamyl-L-lysyl-D-alanyl-D-alanine + UMP in the cytoplasm. phospho-N-acetylmuramoyl-pentapeptide-transferase (gamma-glutamate) (EC 2.7.8.13), encoded by BLR11_RS09455.
- Undecaprenyl-diphospho-N-acetylmuramoyl-L-alanyl-gamma-D-glutamyl-L-lysyl-D-alanyl-D-alanine + UDP-N-acetyl-alpha-D-glucosamine(2-) → H+ + Undecaprenyl-diphospho-N-acetylmuramoyl-(N-acetylglucosamine)-L-alanyl-gamma-D-glutamyl-L-lysyl-D-alanyl-D-alanine + UDP in the cytoplasm. UDP-N-acetylglucosamine-N-acetylmuramyl-(pentapeptide)pyrophosphoryl-undecaprenol N-acetylglucosamine transferase (EC 2.4.1.227), encoded by BLR11_RS09465.
- Farnesyl diphosphate + 8 Isopentenyl diphosphate → 8 Diphosphate + Undecaprenyl diphosphate in the cytoplasm. Undecaprenyl diphosphate synthase (EC 2.5.1.31), encoded by BLR11_RS02680.

Genes: BLR11_RS04965, BLR11_RS02020, BLR11_RS04780, BLR11_RS04565, BLR11_RS09455, BLR11_RS10575, BLR11_RS04655, BLR11_RS03170, BLR11_RS00015, BLR11_RS00070, BLR11_RS09445, BLR11_RS09465, BLR11_RS09460, BLR11_RS09470, BLR11_RS02330, BLR11_RS07185, BLR11_RS13600, BLR11_RS02680